Organism: Mus musculus (translated from human by orthology)
Evidence: text mining, prediction, high-throughput screens or automatic expansion of pathway diagrams; not curated as such by hand

Text-mined or predicted regulation:
1. Sgk3 (Serine/threonine-protein kinase Sgk3) acts on [this gene product] [REACH, Sparser; PMID 31665227]
2. E2f1 (Transcription factor E2F1) regulates transcription of [this gene product] [PAZAR, DoRothEA confidence D; PMID 21310950]
3. Gata2 (Endothelial transcription factor GATA-2) regulates transcription of [this gene product] [PAZAR, DoRothEA confidence D; PMID 21808000]
4. Transcription factors without a cited paper, each regulates transcription of [this gene product]: Ets1 [ARACNe-GTEx, PAZAR, DoRothEA confidence D]; Fos, Hnf4a, Prdm14, Sox2, Spi1, Stat1 [PAZAR, DoRothEA confidence D]; Jun, Jund [ENCODE-proximal]
5. Phosphorylation at Ser139 by Sgk3 [REACH, Sparser; PMID 31665227]

Target: Stx12
Identifier: Q9ER00
Protein name: Syntaxin-12